MapMan bin: Nutrient uptake > nitrogen assimilation > nitrate uptake system > regulatory factor (NRT3)
Species: Brassica oleracea
Database: MapMan bin assignment (PLAZA 5.0)
Identifier: 25.1.2.6
Parent bin: Nutrient uptake > nitrogen assimilation > nitrate uptake system

Genes assigned to this bin (3):
- BolC1t01931H
- BolC2t08229H
- BolC9t56749H
